Archaeal ribosomal proteins in Magnetococcus marinus MC-1

Genome GCF_000014865.1 (Alphaproteobacteria); 1 of 33 orthologous groups present.

- Rpl7Ae, Ribosomal protein L7Ae (RNA K-turn-binding protein) (COG1358): MMC1_RS19165 (WP_041641486.1, 232 aa)
Not found in this genome: RPP1A (COG2058), RPL13 (COG4352), RPL14A (COG2163), RPL15A (COG1632), RPL18A (COG1727), RPL19A (COG2147), RPL20A (COG2157), RPL21A (COG2139), RPL24A (COG2075), RPL30E (COG1911), RPL31A (COG2097), Rpl32e (COG1717), RPL34A (COG2174), Rpl35A (COG2451), RPL43A (COG1997), RPL37A (COG2126), RPL39 (COG2167), RPL40A (COG1552), RPL42A (COG1631), RPS3A (COG1890), RPS4A (COG1471), RPS6A (COG2125), RPS8A (COG2007), RPS17A (COG1383), RPS19A (COG2238), RPS24A (COG2004), RPS25 (COG4901), RPS26B (COG4830), RPS27ae (COG1998), RPS27A (COG2051), RPS28A (COG2053), RPS30 (COG4919)
